Propanoate degradation in Tatumella morbirosei

Class: Organic acid metabolism. Proteins placed by automatic annotation (unreviewed entries).

Member: aconitate hydratase (EC 4.2.1.3); 2-methylisocitrate dehydratase (EC 4.2.1.99). Genes: HA49_18985 (A0A095U7J3)
  citrate = D-threo-isocitrate [RHEA:10336]
  (2S,3R)-3-hydroxybutane-1,2,3-tricarboxylate = 2-methyl-cis-aconitate + H2O [RHEA:17941]
